Pentose phosphate pathway in Atta cephalotes

Class: Carbohydrate degradation. Proteins placed by automatic annotation (unreviewed entries).

Sub-pathway: D-ribose 5-phosphate from D-ribulose 5-phosphate (non-oxidative stage)
Step 1 of 1: ribose-5-phosphate isomerase (EC 5.3.1.6). Genes: 105618505 (A0A158ND20)
  aldehydo-D-ribose 5-phosphate = D-ribulose 5-phosphate [RHEA:14657]

Sub-pathway: D-glyceraldehyde 3-phosphate and beta-D-fructose 6-phosphate from D-ribose 5-phosphate and D-xylulose 5-phosphate (non-oxidative stage)
Step 2 of 3: transaldolase (EC 2.2.1.2). Genes: 105624413 (A0A158NUG4)
  D-sedoheptulose 7-phosphate + D-glyceraldehyde 3-phosphate = D-erythrose 4-phosphate + beta-D-fructose 6-phosphate [RHEA:17053]

Sub-pathway: D-ribulose 5-phosphate from D-glucose 6-phosphate (oxidative stage)
Step 1 of 3: glucose-6-phosphate dehydrogenase (NADP(+)) (EC 1.1.1.49); glucose-6-phosphate dehydrogenase [NAD(P)(+)] (EC 1.1.1.363). Genes: 105623127 (A0A158NQV6)
  D-glucose 6-phosphate + NADP(+) = 6-phospho-D-glucono-1,5-lactone + NADPH + H(+) [RHEA:15841]
Step 2 of 3: 6-phosphogluconolactonase (EC 3.1.1.31). Genes: 105623742 (A0A158NSK5)
  6-phospho-D-glucono-1,5-lactone + H2O = 6-phospho-D-gluconate + H(+) [RHEA:12556]
Step 3 of 3: phosphogluconate dehydrogenase (NADP(+)-dependent, decarboxylating) (EC 1.1.1.44). Genes: 105621088 (A0A158NK91)
  6-phospho-D-gluconate + NADP(+) = D-ribulose 5-phosphate + CO2 + NADPH [RHEA:10116]
